# Biosynthesis of various antibiotics - Pectobacterium polaris
KEGG pathway ppoa00998
Organism: Pectobacterium polaris (Prokaryotes > Bacteria > Enterobacteria > Pectobacterium)
Projected from a reference pathway through KEGG orthologs, so not all of it need apply to this organism.
Only part of this genome's gene assignments is listed here.
Class: Metabolism > Biosynthesis of other secondary metabolites

[Reactions]
* Anthraniloyl-CoA => 2-Methylquinolin-4-ol. Anthraniloyl-CoA + 2 Malonyl-CoA <=> 2-Methylquinolin-4-ol + 3 CO2 + 3 CoA (R12049, EC 2.3.1.-). Catalysed by acyl carrier protein: BJK05_07810.
* Phosphoenolpyruvate <=> 3-Phosphonopyruvate (R00661, EC 5.4.2.9). Catalysed by phosphoenolpyruvate phosphomutase: BJK05_19415.
* 3-Phosphonopyruvate => Phosphonoacetaldehyde. 3-Phosphonopyruvate <=> Phosphonoacetaldehyde + CO2 (R04053, EC 4.1.1.82). Catalysed by phosphonopyruvate decarboxylase: BJK05_19420.
